Organism: Chakrabartyella piscis BP5G, genome GCF_030067835.1 (Clostridia); 1 of 2 orthologous groups of one pathway present.

- AdhE, Succinate-semialdehyde dehydrogenase (COG1012; EC 1.2.1.16): MJY40_RS01015 (WP_317855232.1, 450 aa), MJY40_RS01030 (WP_317855235.1, 474 aa), MJY40_RS04325 (WP_317855819.1, 453 aa), MJY40_RS07305 (WP_317856328.1, 453 aa)
Not found in this genome: PutA (COG0506)

Pathway or system: Proline degradation.
